# AT5G52660 targets

Organism: Arabidopsis thaliana
Source: PlantRegMap

Targets with a motif in open or footprinted chromatin (460):
A/N-InvC, ABCI8, ABI2, ACD32.1, ACR12, ACR4, ADR1-L1, AIF1, ALL1, ALMT9, AMY3, AP1, APC1, AT1G01320, AT1G01471, AT1G01500, AT1G06470, AT1G10657, AT1G11660, AT1G12180, AT1G14890, AT1G15125, AT1G15480, AT1G16840, AT1G17940,
AT1G18410, AT1G18420, AT1G19400, AT1G19450, AT1G19650, AT1G19880, AT1G19900, AT1G21680, AT1G22320, AT1G24267, AT1G25422, AT1G26797, AT1G26916, AT1G26920, AT1G26940, AT1G27470, AT1G28610, AT1G32700, AT1G33970, AT1G44835, AT1G52200, AT1G53039, AT1G53450, AT1G54020, AT1G54410,
AT1G55210, AT1G55535, AT1G56300, AT1G57980, AT1G60580, AT1G62045, AT1G64760, AT1G67300, AT1G67450, AT1G68500, AT1G68820, AT1G69572, AT1G69587, AT1G70820, AT1G71000, AT1G71370, AT1G71490, AT1G71500, AT1G72110, AT1G72120, AT1G72890, AT1G73620, AT1G73760, AT1G73940, AT1G75640,
AT1G75710, AT1G76170, AT1G76590, AT1G76954, AT1G77525, AT1G78070, AT2G01720, AT2G02440, AT2G02750, AT2G03310, AT2G03320, AT2G04700, AT2G15950, AT2G15960, AT2G16990, AT2G21380, AT2G22080, AT2G22955, AT2G23390, AT2G27660, AT2G28360, AT2G28870, AT2G29320, AT2G29628, AT2G29970,
AT2G30600, AT2G30930, AT2G33390, AT2G33830, AT2G34990, AT2G35820, AT2G36410, AT2G36470, AT2G37520, AT2G37585, AT2G38550, AT2G40081, AT2G40113, AT2G40130, AT2G42365, AT2G42520, AT2G43850, AT2G44800, AT2G46170, AT2G46490, AT2G46580, AT3G01310, AT3G02400, AT3G02530, AT3G02630,
AT3G03030, AT3G03170, AT3G03440, AT3G05130, AT3G05193, AT3G06145, AT3G06410, AT3G07030, AT3G09540, AT3G09550, AT3G10020, AT3G10185, AT3G10300, AT3G10780, AT3G11825, AT3G11850, AT3G12640, AT3G13240, AT3G13310, AT3G14200, AT3G16010, AT3G16180, AT3G16560, AT3G17120, AT3G18580,
AT3G20230, AT3G20240, AT3G21650, AT3G23570, AT3G28370, AT3G29000, AT3G47680, AT3G49560, AT3G49630, AT3G51400, AT3G51450, AT3G53990, AT3G55070, AT3G55890, AT3G56050, AT3G56720, AT3G57170, AT3G57440, AT3G58540, AT3G58676, AT3G59110, AT3G62560, AT4G05370, AT4G08540, AT4G10200,
AT4G10820, AT4G12590, AT4G12600, AT4G12900, AT4G14230, AT4G14270, AT4G14720, AT4G15450, AT4G16141, AT4G16146, AT4G17360, AT4G17370, AT4G17670, AT4G17765, AT4G19160, AT4G19190, AT4G19200, AT4G19970, AT4G24420, AT4G25835, AT4G26130, AT4G26370, AT4G28703, AT4G29240, AT4G29610,
AT4G30090, AT4G31270, AT4G33467, AT4G33500, AT4G33625, AT4G33700, AT4G33870, AT4G33920, AT4G33980, AT4G37220, AT4G37480, AT4G38380, AT4G39420, AT5G01050, AT5G01880, AT5G02580, AT5G03480, AT5G04250, AT5G04750, AT5G05220, AT5G06660, AT5G09450, AT5G11610, AT5G15190, AT5G15640,
AT5G15980, AT5G16680, AT5G17000, AT5G17070, AT5G17460, AT5G22270, AT5G22450, AT5G22860, AT5G22920, AT5G22930, AT5G23550, AT5G26731, AT5G27820, AT5G30495, AT5G40180, AT5G40300, AT5G40500, AT5G40810, AT5G42420, AT5G43440, AT5G44080, AT5G49525, AT5G49760, AT5G51440, AT5G52330,
AT5G53420, AT5G53920, AT5G56670, AT5G57565, AT5G59130, AT5G60390, AT5G60548, AT5G61040, AT5G61590, AT5G62210, AT5G62300, AT5G62360, AT5G62440, AT5G63190, AT5G63990, AT5G64395, AT5G64400, AT5G66053, ATHM2, ATL6, ATMS1, ATPC1, AtSPO22, BBX13, BBX28,
BBX8, BLH7, BPC2, BPC6, BT4, CAT1, CAT3, CBR, CCL, CCR1, CIPK8, COL9, COR27, CPSF73-II, CRY2, CXXS1, CYCJ18, CYP71B26, CYP76C1, CYSB, DAD2, DAG1, DAG2, DEL2, DFL2,
DHS1, DHS2, DIN10, DPE1, DPE2, DRH1, E13L3, ECT6, emb1688, EMB1968, EMB3137, ENODL5, EPR1, ERD4, EXO70A2, EYE, FAMT, FBA6, FBH4, FBS1, FER, FER3, Fes1B, FIP1, FKF1,
FLC, ftsh4, FYD, G6PD5, GA2, GAE4, GAI, GATL7, GB2, GLL22, GR-RBP2, GRIK2, GRP7, HA1, HCAR, HDA2, HSC70-1, HSFA2, HSFA6B, HVA22A, HVA22F, IAA1, IQD28, JMJD5, KIN2,
KNAT5, LCBK1, LCR75, LEA14, LOX3, LPR2, MBF1B, MEE14, MEE31, MFP1, MGP2, MIF2, MIR828, MIR858a, MPK7, MT2A, MTO2, MTO3, MYB28, NAC046, NAC089, NAC3, NAKR1, NIG, NIMIN1,
NOGC1, NPQ6, NUC-L1, NYC1, OTP84, PANK2, PARC6, PBL1, PDX2, PECT1, PEN3, PGR3, PHS1, PIN1AT, PIP5K9, PKp3, PKT3, Plsp2A, PRA1.H, PREP1, PRH75, PRMT11, PRR5, PRR9, PUB43,
PYL10, RCI2A, RD22, RGXT3, RIBA2, RK3, RLP42, RLP54, RNR2A, RS40, RSH1, RSH3, RUXF, SBH1, SCPL45, SCRL18, SCRL7, SEC61 BETA, SEX1, SGP1, SK13, SK18, sks18, SLD1, SMO2-1,
SNC1, SNC4, SNRK2.3, SNRK2.9, SPL12, SPR1, SRO2, SYNC1, TAP38, THIC, TKI1, TMK1, TOC1, TRANS11, TRM26, TRM9, TRX-M4, TUB9, TZP, UBC2, UBC37, UGT73C1, UMAMIT38, UPF3, UVR8,
VAMP713, VAP27-2, WCRKC1, WIN1, WRKY11, WRKY23, WRKY29, XBAT31, XBAT35, ZIM
